A KEGG organism pathway
Organism: Paenibacillus yonginensis (Prokaryotes > Bacteria > Bacilli > Paenibacillus)
Projected from a reference pathway through KEGG orthologs, so not all of it need apply to this organism.

[Reaction sequence 1 (genes listed for only part of it)]
Step 1: GTP => Formamidopyrimidine nucleoside triphosphate. GTP + H2O <=> Formamidopyrimidine nucleoside triphosphate (R00428, EC 3.5.4.16). Catalysed by GTP cyclohydrolase IA: AWM70_22025; GTP cyclohydrolase IB: AWM70_07250.
Step 2: Formamidopyrimidine nucleoside triphosphate => 2,5-Diaminopyrimidine nucleoside triphosphate. Formamidopyrimidine nucleoside triphosphate + H2O <=> 2,5-Diaminopyrimidine nucleoside triphosphate + Formate (R05046, EC 3.5.4.16). Catalysed by GTP cyclohydrolase IA: AWM70_22025; GTP cyclohydrolase IB: AWM70_07250.
Step 3: 2,5-Diaminopyrimidine nucleoside triphosphate <=> 2,5-Diamino-6-(5'-triphosphoryl-3',4'-trihydroxy-2'-oxopentyl)-amino-4-oxopyrimidine (R05048, EC 3.5.4.16). Catalysed by GTP cyclohydrolase IA: AWM70_22025; GTP cyclohydrolase IB: AWM70_07250.
Step 4: 2,5-Diamino-6-(5'-triphosphoryl-3',4'-trihydroxy-2'-oxopentyl)-amino-4-oxopyrimidine => 7,8-Dihydroneopterin 3'-triphosphate. 7,8-Dihydroneopterin 3'-triphosphate + H2O <=> 2,5-Diamino-6-(5'-triphosphoryl-3',4'-trihydroxy-2'-oxopentyl)-amino-4-oxopyrimidine (R04639, EC 3.5.4.16). Catalysed by GTP cyclohydrolase IA: AWM70_22025; GTP cyclohydrolase IB: AWM70_07250.
Step 5: 7,8-Dihydroneopterin 3'-triphosphate => Dihydroneopterin phosphate. Reaction R04638. No gene is listed for this step.
Step 6: Dihydroneopterin phosphate => 7,8-Dihydroneopterin. Reaction R04621. No gene is listed for this step.
* Alternative to steps 5-6: 7,8-Dihydroneopterin 3'-triphosphate => 7,8-Dihydroneopterin. 7,8-Dihydroneopterin 3'-triphosphate + 3 H2O <=> 7,8-Dihydroneopterin + 3 Orthophosphate (R04620, EC 3.1.3.1). Catalysed by alkaline phosphatase: AWM70_06730.
Step 7: 7,8-Dihydroneopterin => 6-(Hydroxymethyl)-7,8-dihydropterin. 7,8-Dihydroneopterin <=> Glycolaldehyde + 6-(Hydroxymethyl)-7,8-dihydropterin (R03504, EC 4.1.2.25). Catalysed by 7,8-dihydroneopterin aldolase/epimerase/oxygenase: AWM70_18725.
Step 8: 6-(Hydroxymethyl)-7,8-dihydropterin => 6-Hydroxymethyl-7,8-dihydropterin diphosphate. ATP + 6-(Hydroxymethyl)-7,8-dihydropterin <=> AMP + 6-Hydroxymethyl-7,8-dihydropterin diphosphate (R03503, EC 2.7.6.3). Catalysed by 2-amino-4-hydroxy-6-hydroxymethyldihydropteridine diphosphokinase: AWM70_18720.
Step 9: From the product of step 7: 6-(Hydroxymethyl)-7,8-dihydropterin => Dihydropteroate. 6-(Hydroxymethyl)-7,8-dihydropterin + 4-Aminobenzoate <=> Dihydropteroate + H2O (R03066, EC 2.5.1.15). Catalysed by dihydropteroate synthase: AWM70_18730.
Step 10: From the product of step 8: 6-Hydroxymethyl-7,8-dihydropterin diphosphate => Dihydropteroate. 6-Hydroxymethyl-7,8-dihydropterin diphosphate + 4-Aminobenzoate <=> Diphosphate + Dihydropteroate (R03067, EC 2.5.1.15). Catalysed by dihydropteroate synthase: AWM70_18730.
Step 11: Dihydropteroate => Dihydrofolate. ATP + Dihydropteroate + L-Glutamate <=> ADP + Orthophosphate + Dihydrofolate (R02237, EC 6.3.2.12, 6.3.2.17). Catalysed by dihydrofolate synthase / folylpolyglutamate synthase: AWM70_13625.
Step 12: Dihydrofolate <=> Tetrahydrofolate. Tetrahydrofolate + NAD+ <=> Dihydrofolate + NADH + H+ (R00936, EC 1.5.1.3). Catalysed by dihydrofolate reductase: AWM70_08485. Alternatively: Tetrahydrofolate + NADP+ <=> Dihydrofolate + NADPH + H+ (R00939, EC 1.5.1.3). Catalysed by dihydrofolate reductase: AWM70_08485.

[Reaction sequence 2]
Step 1: GTP => Formamidopyrimidine nucleoside triphosphate. Reaction R00428 (AWM70_22025, AWM70_07250), as in step 1 of reaction sequence 1.
Step 2: Formamidopyrimidine nucleoside triphosphate => 2,5-Diaminopyrimidine nucleoside triphosphate. Reaction R05046 (AWM70_22025, AWM70_07250), as in step 2 of reaction sequence 1.
Step 3: 2,5-Diaminopyrimidine nucleoside triphosphate => 2,5-Diamino-6-(5'-triphosphoryl-3',4'-trihydroxy-2'-oxopentyl)-amino-4-oxopyrimidine. Reaction R05048 (AWM70_22025, AWM70_07250), as in step 3 of reaction sequence 1.
Step 4: 2,5-Diamino-6-(5'-triphosphoryl-3',4'-trihydroxy-2'-oxopentyl)-amino-4-oxopyrimidine => 7,8-Dihydroneopterin 3'-triphosphate. Reaction R04639 (AWM70_22025, AWM70_07250), as in step 4 of reaction sequence 1.
Step 5: 7,8-Dihydroneopterin 3'-triphosphate => 6-Carboxy-5,6,7,8-tetrahydropterin. 7,8-Dihydroneopterin 3'-triphosphate + H2O <=> 6-Carboxy-5,6,7,8-tetrahydropterin + Acetaldehyde + Triphosphate (R09959, EC 4.1.2.50). Catalysed by 6-pyruvoyltetrahydropterin/6-carboxytetrahydropterin synthase: AWM70_02435.
Step 6: 6-Carboxy-5,6,7,8-tetrahydropterin => 7-Carboxy-7-carbaguanine. 6-Carboxy-5,6,7,8-tetrahydropterin <=> 7-Carboxy-7-carbaguanine + Ammonia (R10002, EC 4.3.99.3). Catalysed by 7-carboxy-7-deazaguanine synthase: AWM70_02430.
Step 7: 7-Carboxy-7-carbaguanine => 7-Cyano-7-carbaguanine. 2 ATP + Ammonia + 7-Carboxy-7-carbaguanine <=> 2 AMP + 2 Diphosphate + 7-Cyano-7-carbaguanine (R09978, EC 6.3.4.20). Catalysed by 7-cyano-7-deazaguanine synthase: AWM70_02440.
Step 8: 7-Cyano-7-carbaguanine => 7-Aminomethyl-7-carbaguanine. 7-Aminomethyl-7-carbaguanine + 2 NADP+ <=> 7-Cyano-7-carbaguanine + 2 NADPH + 2 H+ (R07605, EC 1.7.1.13). Catalysed by 7-cyano-7-deazaguanine reductase: AWM70_02425.

[Reaction sequence 3]
Step 1: GTP => (8S)-3',8-Cyclo-7,8-dihydroguanosine 5'-triphosphate. GTP + S-Adenosyl-L-methionine + Reduced acceptor <=> (8S)-3',8-Cyclo-7,8-dihydroguanosine 5'-triphosphate + 5'-Deoxyadenosine + L-Methionine + Acceptor (R09394, EC 4.1.99.22). Catalysed by GTP 3',8-cyclase: AWM70_12750.
Step 2: (8S)-3',8-Cyclo-7,8-dihydroguanosine 5'-triphosphate => Precursor Z. (8S)-3',8-Cyclo-7,8-dihydroguanosine 5'-triphosphate + H2O <=> Precursor Z + Diphosphate (R11372, EC 4.6.1.17). Catalysed by cyclic pyranopterin monophosphate synthase: moaC (AWM70_01465).
Step 3: Precursor Z => Molybdopterin. Precursor Z + 2 Thiocarboxy-[sulfur-carrier protein] <=> Molybdopterin + 2 Sulfur-carrier protein (R09395, EC 2.8.1.12). Catalysed by MoaE-MoaD fusion protein: AWM70_03300.
Step 4: Molybdopterin => Adenylated molybdopterin. ATP + Molybdopterin <=> Diphosphate + Adenylated molybdopterin (R09726, EC 2.7.7.75). Catalysed by molybdopterin adenylyltransferase: AWM70_05415; molybdopterin adenylyltransferase: AWM70_01470.
Step 5: Adenylated molybdopterin => Molybdoenzyme molybdenum cofactor. Adenylated molybdopterin + Molybdate <=> Molybdoenzyme molybdenum cofactor + AMP + H2O (R09735, EC 2.10.1.1). Catalysed by molybdopterin molybdotransferase: AWM70_08365.

[Further reactions]
* GTP => 2,5-Diamino-6-(5-phospho-D-ribosylamino)pyrimidin-4(3H)-one. GTP + 4 H2O <=> Formate + 2,5-Diamino-6-(5-phospho-D-ribosylamino)pyrimidin-4(3H)-one + 2 Orthophosphate (R00425, EC 3.5.4.25). Catalysed by 3,4-dihydroxy 2-butanone 4-phosphate synthase / GTP cyclohydrolase II: AWM70_10050.
* 7,8-Dihydroneopterin 3'-triphosphate => 6-Pyruvoyltetrahydropterin. 7,8-Dihydroneopterin 3'-triphosphate <=> 6-Pyruvoyltetrahydropterin + Triphosphate (R04286, EC 4.2.3.12). Catalysed by 6-pyruvoyltetrahydropterin/6-carboxytetrahydropterin synthase: AWM70_02435.
* 7,8-Dihydroneopterin => 7,8-Dihydroxanthopterin. 7,8-Dihydroneopterin + Oxygen <=> 7,8-Dihydroxanthopterin + Formate + Glycolaldehyde (R11037, EC 1.13.11.81). Catalysed by 7,8-dihydroneopterin aldolase/epimerase/oxygenase: AWM70_18725.
* 7,8-Dihydroneopterin <=> 7,8-Dihydromonapterin (R11073, EC 5.1.99.8). Catalysed by 7,8-dihydroneopterin aldolase/epimerase/oxygenase: AWM70_18725.
* Dihydrofolate <=> Folate. Dihydrofolate + NAD+ <=> Folate + NADH + H+ (R02235, EC 1.5.1.3). Catalysed by dihydrofolate reductase: AWM70_08485.
* Folate => Tetrahydrofolate. Tetrahydrofolate + 2 NAD+ <=> Folate + 2 NADH + 2 H+ (R00937, EC 1.5.1.3). Catalysed by dihydrofolate reductase: AWM70_08485.
* Tetrahydrofolate <=> THF-L-glutamate. ATP + Tetrahydrofolate + L-Glutamate <=> ADP + Orthophosphate + THF-L-glutamate (R00942, EC 6.3.2.17). Catalysed by dihydrofolate synthase / folylpolyglutamate synthase: AWM70_13625.
* Folate => Tetrahydrofolate. Tetrahydrofolate + 2 NADP+ <=> Folate + 2 NADPH + 2 H+ (R00940, EC 1.5.1.3). Catalysed by dihydrofolate reductase: AWM70_08485.
* Dihydrofolate <=> Folate. Dihydrofolate + NADP+ <=> Folate + NADPH + H+ (R02236, EC 1.5.1.3). Catalysed by dihydrofolate reductase: AWM70_08485.
* 4a-Hydroxytetrahydrobiopterin => Dihydrobiopterin. 4a-Hydroxytetrahydrobiopterin <=> Dihydrobiopterin + H2O (R04734, EC 4.2.1.96). Catalysed by 4a-hydroxytetrahydrobiopterin dehydratase: AWM70_18550.
* 7,8-Dihydrobiopterin => Tetrahydrobiopterin. Tetrahydrobiopterin + NADP+ <=> 7,8-Dihydrobiopterin + NADPH + H+ (R11765, EC 1.5.1.3). Catalysed by dihydrofolate reductase: AWM70_08485.
* Molybdoenzyme molybdenum cofactor => Guanylyl molybdenum cofactor. Molybdoenzyme molybdenum cofactor + GTP <=> Guanylyl molybdenum cofactor + Diphosphate (R11581, EC 2.7.7.77). Catalysed by molybdenum cofactor guanylyltransferase: AWM70_17595.
* 4-Amino-4-deoxychorismate => 4-Aminobenzoate. 4-Amino-4-deoxychorismate <=> 4-Aminobenzoate + Pyruvate (R05553, EC 4.1.3.38). Catalysed by 4-amino-4-deoxychorismate lyase: AWM70_18735.
* Chorismate => 4-Amino-4-deoxychorismate. Chorismate + 2 L-Glutamine + H2O <=> 4-Amino-4-deoxychorismate + 2 L-Glutamate + Ammonia (R12939, EC 2.6.1.123). Catalysed by 4-amino-4-deoxychorismate synthase (2-amino-4-deoxychorismate-forming) component II: AWM70_18740; 4-amino-4-deoxychorismate synthase (2-amino-4-deoxychorismate-forming) component I: AWM70_18745.
* THF-polyglutamate <=> THF-polyglutamate. ATP + THF-polyglutamate(n) + L-Glutamate <=> ADP + Orthophosphate + THF-polyglutamate(n+1) (R04241, EC 6.3.2.17). Catalysed by dihydrofolate synthase / folylpolyglutamate synthase: AWM70_13625.

The pathway described above: Folate biosynthesis - Paenibacillus yonginensis
KEGG pathway pyg00790
Class: Metabolism > Metabolism of cofactors and vitamins

[Modules complete in this genome]
* Tetrahydrofolate biosynthesis, GTP => THF (M00126)
* Molybdenum cofactor biosynthesis, GTP => molybdenum cofactor (M00880)
* PreQ1 biosynthesis, GTP => 7-Aminomethyl-7-deazaguanine (M00988)
